One subsystem of EMBL GEMs Bacillus cellulosilyticus DSM 2522, a genome-scale metabolic model of Bacillus cellulosilyticus DSM 2522: 22 reactions and 15 genes.
The model file names no subsystems; reactions are grouped by the subsystem or pathway that their identifiers have in BiGG, VMH, KEGG or MetaCyc, so a group may be only a fragment of its pathway.

reaction | equation | compartment | EC | gene rule | PMID
Adenosylhomocysteinase | S-Adenosyl-L-homocysteine + H2O <=> Adenosine + L-Homocysteine | cytosol | 3.3.1.1 | - | -
Methionine synthase | 5-Methyltetrahydrofolate + L-Homocysteine => H+ + L-Methionine + 5,6,7,8-Tetrahydrofolate | cytosol | 2.1.1.13 | WP_013487213.1 or WP_013489917.1 | -
Methionine adenosyltransferase | ATP + H2O + L-Methionine => S-Adenosyl-L-methionine + Phosphate + Diphosphate | cytosol | 2.5.1.6 | WP_013489898.1 | -
Methionine g lyase | H2O + L-Methionine => 2-Oxobutanoate + Ammonium + Methanethiol | cytosol | 4.4.1.11 | WP_013486982.1 or WP_041808941.1 | -
Methionine oxidation (spontaneous) | Hydrogen peroxide + L-Methionine => H2O + L-Methionine Sulfoxide | cytosol | - | none (spontaneous) | -
L-methionine-S-oxide reductase | L-Methionine Sulfoxide + Reduced thioredoxin => H2O + L-Methionine + Oxidized thioredoxin | cytosol | 1.8.4.14 | WP_013486871.1 or (WP_013486871.1 and WP_013489735.1) | -
Methionine oxidation 2 (spontaneous) | Hydrogen peroxide + L-Methionine => H2O + L-methionine-R-sulfoxide | cytosol | - | none (spontaneous) | -
L-methionine-R-sulfoxide reductase | L-methionine-R-sulfoxide + Reduced thioredoxin => H2O + L-Methionine + Oxidized thioredoxin | cytosol | 1.8.4.14 | WP_013486871.1 | -
METS | 5-Methyltetrahydrofolate + L-Homocysteine => L-Methionine + 5,6,7,8-Tetrahydrofolate | cytosol | 2.1.1.13 | WP_013489917.1 | -
S-adenosylhomocysteine nucleosidase | S-Adenosyl-L-homocysteine + H2O => Adenine + S-Ribosyl-L-homocysteine | cytosol | 3.2.2.9 | WP_013487471.1 or WP_013488144.1 or WP_013489843.1 | -
S-ribosylhomocysteine cleavage enzyme | S-Ribosyl-L-homocysteine => 4,5-dihydroxy-2,3-pentanedione + L-Homocysteine | cytosol | 4.4.1.21 | WP_013489278.1 | -
4,5-dihydroxy-2,3-pentanedione cyclization (spontaneous) | 4,5-dihydroxy-2,3-pentanedione => H2O + 4-hydroxy-5-methyl-3(2H)-furanone | cytosol | - | none (spontaneous) | -
Homoserine O trans acetylase | Acetyl-CoA + L-Homoserine <=> CoA + O Acetyl L homoserine | cytosol | 2.3.1.31 | WP_013487486.1 or WP_013490030.1 | -
O acetylhomoserine  thiol  lyase | Hydrogen sulfide + O Acetyl L homoserine => Acetate + H+ + L-Homocysteine | cytosol | 2.5.1.49 | WP_013486982.1 or WP_013490030.1 | -
Metb1 | L-Cysteine + O Acetyl L homoserine => Acetate + L-Cystathionine + H+ | cytosol | 2.5.1.48 | WP_013486982.1 | -
Cystathionine g lyase | L-Cystathionine + H2O => 2-Oxobutanoate + L-Cysteine + Ammonium | cytosol | 4.4.1.1 | WP_013486982.1 or WP_013489932.1 | -
O-succinylhomoserine lyase (L-cysteine) | L-Cysteine + O-Succinyl-L-homoserine => L-Cystathionine + H+ + Succinate | cytosol | 2.5.1.48 | WP_013486982.1 or WP_013489932.1 or WP_013490030.1 | -
Cystathionine b-lyase | L-Cystathionine + H2O => L-Homocysteine + Ammonium + Pyruvate | cytosol | 4.4.1.8 | WP_013486982.1 | -
Homoserine O-succinyltransferase | L-Homoserine + Succinyl-CoA => CoA + O-Succinyl-L-homoserine | cytosol | 2.3.1.46 | WP_013487486.1 | -
O succinylhomoserine lyase  H2S | Hydrogen sulfide + O-Succinyl-L-homoserine => L-Homocysteine + Succinate | cytosol | 2.5.1.-, 2.5.1.48 | WP_013489920.1 | -
O-succinylhomoserine lyase (H2S) | Hydrogen sulfide + O-Succinyl-L-homoserine => H+ + L-Homocysteine + Succinate | cytosol | 2.5.1.48 | WP_013486982.1 or WP_013489932.1 or WP_013490030.1 | -
O succinylhomoserine lyase  elimination   reversible | H2O + O-Succinyl-L-homoserine => 2-Oxobutanoate + H+ + Ammonium + Succinate | cytosol | 4.2.99.9 | WP_013486982.1 or WP_013489920.1 or WP_013489932.1 | -

Subsystem: Methionine Metabolism